Path2Models BMID000000141095: Reactions with no subsystem
Organism: Trypanosoma cruzi (strain CL Brener)
16 reactions and 35 genes.

- H(+) + thioredoxin + trioxidosulfanidosulfate(1-) + O-acetyl-L-serine zwitterion <-> thioredoxin disulfide + acetate + L-cysteine zwitterion + HSO(3)(-) in the intracellular. O3-acetyl-L-serine:thiosulfate 2-amino-2-carboxyethyltransferase (reducing, L-cysteine-forming) (EC 2.5.1.47, 2.5.1.49, 4.2.99.8), encoded by 507165_50 or 507793_20.
- citrate <-> acetate + oxaloacetate in the intracellular. citrate oxaloacetate-lyase (forming acetate from the pro-S carboxymethyl group of citrate) (EC 4.1.3.6), encoded by 509801_30 or 511277_110.
- CoA + ATP + 3-hydroxypropanoate <-> 3-hydroxypropanoyl-CoA(4-) + ADP + phosphate in the intracellular. R03157 (EC 3.1.2.4, 6.2.1.-), encoded by 511529_160.
- H2O + prop-2-ynal + NAD(+) <-> 2 H(+) + NADH(2-) + propynoate in the intracellular. 2-Propyn-1-al:NAD+ oxidoreductase (EC 1.2.1.3), encoded by 507023_120 or 511751_120.
- CoA + pyruvate + NAD(+) <-> NADH(2-) + CO(2) + acetyl-CoA(4-) in the intracellular. pyruvate:NAD+ 2-oxidoreductase (CoA-acetylating) (EC 1.2.1.-, 1.2.1.51, 1.2.4.1, 1.8.1.4, 2.3.1.12), encoded by 506701_10 or 507089_270 or 507757_70 or 507831_70 or 508933_20 or 509379_10 or 509717_20 or 510091_80 or 510105_170 or 510421_320 or 511025_110 or 511261_160 or 511367_70.
- acetyl-CoA(4-) + Carboxybiotin-carboxyl-carrier protein <-> malonyl-CoA(5-) + Holo-[carboxylase] in the intracellular. Acetyl-CoA:carbon-dioxide ligase (ADP-forming) (EC 6.4.1.2), encoded by 508369_50.
- ATP + bicarbonate + Holo-[carboxylase] <-> Carboxybiotin-carboxyl-carrier protein + ADP + phosphate in the intracellular. biotin-carboxyl-carrier-protein:carbon-dioxide ligase (ADP-forming) (EC 6.3.4.14), encoded by 508369_50.
- H(+) + 3-methyl-2-oxobutanoate + Enzyme N6-(lipoyl)lysine <-> CO(2) + [Dihydrolipoyllysine-residue (2-methylpropanoyl)transferase] S-(2-methylpropanoyl)dihydrolipoyllysine in the intracellular. 3-methyl-2-oxobutanoate:[dihydrolipoyllysine-residue (2-methylpropanoyl)transferase] lipoyllysine 2-oxidoreductase (decarboxylating, acceptor-2-methylpropanoylating) (EC 1.2.4.4), encoded by 506295_160 or 506853_50 or 508781_110 or 511469_100.
- H(+) + (S)-3-methyl-2-oxovalerate + Enzyme N6-(lipoyl)lysine <-> CO(2) + [Dihydrolipoyllysine-residue (2-methylpropanoyl)transferase] S-(2-methylbutanoyl)dihydrolipoyllysine in the intracellular. (S)-3-Methyl-2-oxopentanoate:[dihydrolipoyllysine-residue (2-methylpropanoyl)transferase] lipoyllysine 2-oxidoreductase (decarboxylating, acceptor-2-methylpropanoylating) (EC 1.2.4.4), encoded by 506295_160 or 506853_50 or 508781_110 or 511469_100.
- H(+) + 4-methyl-2-oxopentanoate + Enzyme N6-(lipoyl)lysine <-> CO(2) + [Dihydrolipoyllysine-residue (2-methylpropanoyl)transferase] S-(3-methylbutanoyl)dihydrolipoyllysine in the intracellular. 4-methyl-2-oxopentanoate:[dihydrolipoyllysine-residue (2-methylpropanoyl)transferase] lipoyllysine 2-oxidoreductase (decarboxylating, acceptor-2-methylpropanoylating) (EC 1.2.4.4), encoded by 506295_160 or 506853_50 or 508781_110 or 511469_100.
- CoA + 2-oxoglutarate + NAD(+) <-> NADH(2-) + CO(2) + succinyl-CoA(5-) in the intracellular. 2-Oxoglutarate dehydrogenase complex (EC 1.2.1.52, 1.2.4.2, 1.8.1.4, 2.3.1.61), encoded by 503935_20 or 506025_60 or 506337_70 or 506701_10 or 507089_270 or 507757_70 or 508933_20 or 509379_10 or 510717_30 or 510797_10 or 511025_110.
- 2 H(+) + 2-oxoglutarate + Enzyme N6-(lipoyl)lysine <-> CO(2) + [Dihydrolipoyllysine-residue succinyltransferase] S-succinyldihydrolipoyllysine in the intracellular. 2-oxoglutarate:[dihydrolipoyllysine-residue succinyltransferase]-lipoyllysine 2-oxidoreductase (decarboxylating, acceptor-succinylating) (EC 1.2.4.2), encoded by 503935_20 or 506025_60 or 506337_70 or 506701_10 or 507089_270 or 507757_70 or 508933_20 or 509379_10 or 510717_30 or 510797_10 or 511025_110.
- isocitrate(3-) <-> citrate in the intracellular. citrate hydroxymutase (EC 4.2.1.3), encoded by 511277_290.
- H(+) + 2 Farnesyl diphosphate + NADPH <-> 2 diphosphate(3-) + squalene + NADP(+) in the intracellular. squalene synthase (EC 2.5.1.21), encoded by 507897_20 or 508369_20.
- AH2 + fumarate(2-) <-> succinate(2-) + an oxidized electron acceptor in the intracellular. succinate:acceptor oxidoreductase (EC 1.3.99.1), encoded by 506399_89 or 511909_40.
- glycine + L-tyrosine zwitterion + L-aspartate(1-) + L-lysinium(1+) + L-threonine zwitterion + L-isoleucine zwitterion + L-leucine zwitterion + L-valine zwitterion + L-argininium(1+) + L-asparagine zwitterion + glutamate(1-) + L-glutamine zwitterion + L-proline + L-histidine zwitterion + L-alanine zwitterion + L-serine + L-cysteine zwitterion + L-methionine zwitterion + L-phenylalanine + L-tryptophan zwitterion + AMP + GMP(3-) + CMP + UMP(2-) + dAMP + dGMP(2-) + dCMP(2-) + dTMP + glycogen + ATP -> ADP + phosphate + biomass in the biomass. BIOMASS_REACTION, no gene assigned.

Genes: 508369_50, 507165_50, 507793_20, 511529_160, 507023_120, 511751_120, 506295_160, 506853_50, 508781_110, 511469_100, 511277_290, 507897_20, 508369_20, 506701_10, 507089_270, 507757_70, 507831_70, 508933_20, 509379_10, 509717_20, 510091_80, 510105_170, 510421_320, 511025_110, 511261_160, 511367_70, 503935_20, 506025_60, 506337_70, 510717_30, 510797_10, 506399_89, 511909_40, 509801_30, 511277_110